# Secondary metabolism > phenolics > p-coumaroyl-CoA biosynthesis > phenylalanine ammonia lyase activity

Organism: Secale cereale
Source: MapMan bin assignment (PLAZA 5.0)

Secondary metabolism > phenolics > p-coumaroyl-CoA biosynthesis > phenylalanine ammonia lyase activity > phenylalanine ammonia lyase (PAL) (25):
GWHGASIY000386 GWHGASIY007851 GWHGASIY007658 GWHGASIY005183 GWHGASIY032219 GWHGASIY032222 GWHGASIY009885 GWHGASIY009886 GWHGASIY000390 GWHGASIY001238 GWHGASIY042948 GWHGASIY000389 GWHGASIY000388 GWHGASIY000384 GWHGASIY009887 GWHGASIY012770 GWHGASIY003706 GWHGASIY005182 GWHGASIY007665 GWHGASIY000387 GWHGASIY014467 GWHGASIY032221 GWHGASIY001263 GWHGASIY000385 GWHGASIY001239

Secondary metabolism > phenolics > p-coumaroyl-CoA biosynthesis > phenylalanine ammonia lyase activity > substrate adaptor of regulatory SCF ubiquitin ligase (KFB-PAL) (3):
- GWHGASIY018831
- GWHGASIY039958
- GWHGASIY036149

Secondary metabolism > phenolics > p-coumaroyl-CoA biosynthesis > phenylalanine ammonia lyase activity > substrate adaptor of regulatory SCF ubiquitin ligase (SAGL1) (4):
GWHGASIY037773, GWHGASIY043504, GWHGASIY031738, GWHGASIY035316

Identifier: 9.2.1.1
Parent bin: Secondary metabolism > phenolics > p-coumaroyl-CoA biosynthesis
Child terms with annotated genes: Secondary metabolism > phenolics > p-coumaroyl-CoA biosynthesis > phenylalanine ammonia lyase activity > phenylalanine ammonia lyase (PAL) (25); Secondary metabolism > phenolics > p-coumaroyl-CoA biosynthesis > phenylalanine ammonia lyase activity > substrate adaptor of regulatory SCF ubiquitin ligase (KFB-PAL) (3); Secondary metabolism > phenolics > p-coumaroyl-CoA biosynthesis > phenylalanine ammonia lyase activity > substrate adaptor of regulatory SCF ubiquitin ligase (SAGL1) (4)
